EMBL GEMs Glaciecola pallidula DSM 14239 ACAM 615: Oxidative Phosphorylation
Organism: Glaciecola pallidula DSM 14239 ACAM 615
25 reactions and 37 genes.
The model file names no subsystems; reactions are grouped by the subsystem or pathway that their identifiers have in BiGG, VMH, KEGG or MetaCyc, so a group may be only a fragment of its pathway.

reaction | equation | compartment | EC | gene rule | PMID
Cytochrome oxidase bd (ubiquinol-8: 2 protons) (periplasm) | 2 H+ [cytosol] + 0.5 O2 [cytosol] + Ubiquinol-8 [cytosol] => H2O [cytosol] + Ubiquinone-8 [cytosol] + 2 H+ [periplasm] | several | - | WP_006008127.1 and WP_034896837.1 | -
Formate dehydrogenase (quinone-8: 2 protons) | Formate [cytosol] + 3 H+ [cytosol] + Ubiquinone-8 [cytosol] => CO2 [cytosol] + Ubiquinol-8 [cytosol] + 2 H+ [extracellular space] | several | 1.2.2.1 | WP_026843660.1 | -
Glycerol-3-phosphate dehydrogenase (ubiquinone-8) | Glycerol 3-phosphate + Ubiquinone-8 => Dihydroxyacetone phosphate + Ubiquinol-8 | cytosol | - | WP_006008618.1 or WP_006014565.1 | -
Glycerol-3-phosphate dehydrogenase (menaquinone-8) | Glycerol 3-phosphate + Menaquinone 8 => Dihydroxyacetone phosphate + Menaquinol 8 | cytosol | - | WP_006014565.1 | -
Glucose dehydrogenase (ubiquinone-8 as acceptor) (periplasm) | Ubiquinone-8 [cytosol] + D-Glucose [periplasm] + H2O [periplasm] => Ubiquinol-8 [cytosol] + D-Gluconate [periplasm] + H+ [periplasm] | several | - | WP_006011640.1 | -
D-lactate dehydrogenase | D-Lactate + Ubiquinone-8 => Pyruvate + Ubiquinol-8 | cytosol | - | WP_006012251.1 | -
L-Lactate dehydrogenase (ubiquinone) | L-Lactate + Ubiquinone-8 => Pyruvate + Ubiquinol-8 | cytosol | 1.1.2.3 | WP_006015151.1 | -
L-Lactate dehydrogenase (menaquinone) | L-Lactate + Menaquinone 8 => Menaquinol 8 + Pyruvate | cytosol | 1.1.2.3 | WP_006015151.1 | -
NADH dehydrogenase (menaquinone-8 & 0 protons) | H+ + Menaquinone 8 + NADH => Menaquinol 8 + NAD+ | cytosol | - | WP_006011381.1 or WP_006012120.1 | -
NADH dehydrogenase (ubiquinone-8 ) | H+ + NADH + Ubiquinone-8 => NAD+ + Ubiquinol-8 | cytosol | - | WP_006011381.1 | -
NADPH Quinone Reductase (Ubiquinone-8) | H+ + NADPH + Ubiquinone-8 => NADP+ + Ubiquinol-8 | cytosol | - | WP_006011510.1 | -
NADPH Quinone Reductase (Menaquinone-8) | H+ + Menaquinone 8 + NADPH => Menaquinol 8 + NADP+ | cytosol | - | WP_006012120.1 | -
NAD transhydrogenase | NAD+ + NADPH => NADH + NADP+ | cytosol | 1.6.1.3 | (WP_006015005.1 and WP_006015011.1) or (WP_006015005.1 and WP_006015011.1 and WP_026843911.1) | -
Nitrite Reductase (NADH) | 5 H+ + 3 NADH + Nitrite => 2 H2O + 3 NAD+ + Ammonium | cytosol | 1.7.1.4 | WP_006014976.1 and WP_026843909.1 | -
QRr | H+ + NADPH + Ubiquinone => NADP+ + Ubiquinol | cytosol | - | WP_006012291.1 | -
Succinate dehyrdogenase | FADH2 + Ubiquinone-8 => FAD + Ubiquinol-8 | cytosol | - | WP_006010231.1 and WP_006010232.1 and WP_006010233.1 and WP_026843755.1 | -
Succinate dehydrogenase (irreversible) | Ubiquinone-8 + Succinate => Fumarate + Ubiquinol-8 | cytosol | - | WP_006010231.1 and WP_006010232.1 and WP_006010233.1 and WP_026843755.1 | -
NAD(P) transhydrogenase | NADH [cytosol] + NADP+ [cytosol] + 2 H+ [extracellular space] => 2 H+ [cytosol] + NAD+ [cytosol] + NADPH [cytosol] | several | 1.6.1.1 | WP_006015005.1 and WP_006015011.1 | -
NAD(P) transhydrogenase (periplasm) | NADH [cytosol] + NADP+ [cytosol] + 2 H+ [periplasm] => 2 H+ [cytosol] + NAD+ [cytosol] + NADPH [cytosol] | several | 1.6.1.1 | WP_006015005.1 and WP_006015011.1 | -
Thioredoxin reductase (NADPH) | H+ + NADPH + Oxidized thioredoxin => NADP+ + Reduced thioredoxin | cytosol | 1.8.1.9 | WP_006009776.1 or WP_006010393.1 or WP_006014009.1 or WP_006014961.1 or (WP_006010393.1 and WP_006011297.1) or (WP_006010393.1 and WP_006014961.1) | -
CYO1b | 0.5 O2 + 2 Ferrocytochrome c C42H53FeN8O6S2 => H2O + 2 Ferricytochrome c | cytosol | - | (WP_006009231.1 and WP_006009233.1 and WP_006009234.1 and WP_006009236.1) or (WP_006011969.1 and WP_006011970.1 and WP_006011972.1 and WP_026843584.1) | -
CYO1 KT | 2 H+ [cytosol] + Ubiquinol-8 [cytosol] + 2 Ferricytochrome c [cytosol] => Ubiquinone-8 [cytosol] + 2 H+ [periplasm] + 2 Ferrocytochrome c C42H53FeN8O6S2 [cytosol] | several | - | WP_006011721.1 and WP_006011722.1 and WP_006011723.1 | -
Glycerol-3-phosphate dehydrogenase (demethylmenaquinone-8) | 2-Demethylmenaquinone 8 + Glycerol 3-phosphate => 2-Demethylmenaquinol 8 + Dihydroxyacetone phosphate | cytosol | 1.1.99.5 | WP_006014565.1 | -
Trimethylamine N-oxide reductase (demethylmenaquinol 8) | 2-Demethylmenaquinol 8 [cytosol] + H+ [extracellular space] + Trimethylamine N-oxide [extracellular space] => 2-Demethylmenaquinone 8 [cytosol] + H2O [extracellular space] + Trimethylamine [extracellular space] | several | - | - | -
NADH dehydrogenase (demethylmenaquinone-8 & 0 protons) | 2-Demethylmenaquinone 8 + H+ + NADH => 2-Demethylmenaquinol 8 + NAD+ | cytosol | - | WP_006011381.1 | -

Genes: WP_006009231.1, WP_006009233.1, WP_006009234.1, WP_006009236.1, WP_006011969.1, WP_006011970.1, WP_006011972.1, WP_026843584.1, WP_006011721.1, WP_006011722.1, WP_006011723.1, WP_006008127.1, WP_034896837.1, WP_026843660.1, WP_006008618.1, WP_006014565.1, WP_006011640.1, WP_006012251.1, WP_006015151.1, WP_006011381.1, WP_006012120.1, WP_006011510.1, WP_006015005.1, WP_006015011.1, WP_026843911.1, WP_006014976.1, WP_026843909.1, WP_006012291.1, WP_006010231.1, WP_006010232.1, WP_006010233.1, WP_026843755.1, WP_006009776.1, WP_006010393.1, WP_006014009.1, WP_006014961.1, WP_006011297.1